L-tryptophan degradation via kynurenine pathway in Bos taurus

Class: Amino-acid degradation. Proteins placed by automatic annotation (unreviewed entries).

Sub-pathway: L-kynurenine from L-tryptophan
Step 2 of 2: arylformamidase (EC 3.5.1.9). Genes: AFMID (E1BLL5)
  N-formyl-L-kynurenine + H2O = L-kynurenine + formate + H(+) [RHEA:13009]
